Organism: Allocoleopsis franciscana PCC 7113. Proteins placed by automatic annotation (unreviewed entries).

Sub-pathway: heme O from protoheme
Step 1 of 1: heme o synthase (EC 2.5.1.141). Genes: ctaB (Mic7113_3732, K9WI15)
  heme b + (2E,6E)-farnesyl diphosphate + H2O = Fe(II)-heme o + diphosphate [RHEA:28070]

Pathway: heme O biosynthesis (porphyrin-containing compound metabolism) in Allocoleopsis franciscana PCC 7113.
